Organism: Cotesia chilonis. Proteins placed by automatic annotation (unreviewed entries).

Other members. Genes: A0A411G769

Pathway: phosphatidylethanolamine biosynthesis (phospholipid metabolism) in Cotesia chilonis.
